Pentose phosphate pathway in Marinobacter persicus

Class: Carbohydrate degradation. Proteins placed by automatic annotation (unreviewed entries).

Sub-pathway: D-ribose 5-phosphate from D-ribulose 5-phosphate (non-oxidative stage)
Step 1 of 1: ribose-5-phosphate isomerase (EC 5.3.1.6). Genes: rpiA (SAMN05216429_102196, A0A1I3R0Y8)
  aldehydo-D-ribose 5-phosphate = D-ribulose 5-phosphate [RHEA:14657]

Sub-pathway: D-ribulose 5-phosphate from D-glucose 6-phosphate (oxidative stage)
Step 1 of 3: glucose-6-phosphate dehydrogenase (NADP(+)) (EC 1.1.1.49); glucose-6-phosphate dehydrogenase [NAD(P)(+)] (EC 1.1.1.363). Genes: zwf (SAMN05216429_10527, A0A1I3TMN0)
  D-glucose 6-phosphate + NADP(+) = 6-phospho-D-glucono-1,5-lactone + NADPH + H(+) [RHEA:15841]
Step 2 of 3: 6-phosphogluconolactonase (EC 3.1.1.31). Genes: pgl (SAMN05216429_10528, A0A1I3TJT1)
  6-phospho-D-glucono-1,5-lactone + H2O = 6-phospho-D-gluconate + H(+) [RHEA:12556]
